Reactions with no subsystem in unclassified Blautia (metagenomic species pangenome msp_1718) (part 1 of 2)
Subsystem of Gut microbiome atlas model msp_1718, a genome-scale metabolic model of unclassified Blautia (metagenomic species pangenome msp_1718). It holds 370 reactions.

1. CoA:NAD+ oxidoreductase (rxn00067), EC 1.8.1.14
   NADH + H+ + CoA-disulfide -> NAD + 2 CoA  (cytosol)

2. Triphosphate phosphohydrolase (rxn00106), EC 3.6.1.25, 3.6.1.1
   Phosphate + PPi -> H2O + Triphosphate  (cytosol)

3. ATP:polyphosphate phosphotransferase (rxn00104), EC 2.7.4.1
   ADP + H+ + Triphosphate -> ATP + PPi  (cytosol)

4. adenylate kinase (Inorganic triphosphate) (rxn10052), EC 2.7.4.3
   AMP + H+ + Triphosphate <-> ADP + PPi  (cytosol)

5. S-Adenosyl-L-homocysteine aminohydrolase (rxn00142), EC 3.5.4.28
   NH3 + S-Inosyl-L-homocysteine -> H2O + S-Adenosyl-homocysteine + H+  (cytosol)

6. S-Adenosyl-L-methionine:uroporphyrin-III C-methyltransferase (rxn02776), EC 2.1.1.107
   2 S-Adenosyl-L-methionine + 2 H+ + Uroporphyrin III <-> 2 S-Adenosyl-homocysteine + Sirohydrochlorin  (cytosol)

7. S-adenosyl-L-methionine:cobalt-factor-II C20-methyltransferase (rxn04046), EC 2.1.1.151
   S-Adenosyl-L-methionine + Cobalt-precorrin 2 <-> S-Adenosyl-homocysteine + H+ + Cobalt-precorrin 3  (cytosol)

8. uroporphyrinogen methyltransferase (rxn09557), EC 2.1.1.107
   2 S-Adenosyl-L-methionine + UroporphyrinogenIII <-> 2 S-Adenosyl-homocysteine + 4 H+ + Sirohydrochlorin  (cytosol)

9. sirohydrochlorin ferrochelatase (rxn12221)
   Fe2+ + Sirohydrochlorin <-> 2 H+ + Siroheme  (cytosol)

10. Biomass_Bacteria
   54.613 H2O + 59.98 ATP + 0.001787 NAD + 4.5e-05 NADH + 0.000335 NADPH + 0.000112 NADP + 0.000168 CoA + 0.01128 NH3 + 0.000223 FAD + 0.000223 Pyridoxal phosphate + 0.000223 S-Adenosyl-L-methionine + 0.000279 Acetyl-CoA + 0.2557 L-Glutamate + 0.000223 Heme + 0.003008 Mn2+ + 0.5953 Glycine + 0.003008 Zn2+ + 0.4991 L-Alanine + 0.2091 GTP + 0.3334 L-Lysine + 0.2342 L-Aspartate + 0.000223 GSH + 0.00376 Sulfate + 0.2874 L-Arginine + 0.1298 CTP + 0.2557 L-Glutamine + 0.2097 L-Serine + 0.000223 TPP + 0.003008 Cu2+ + 0.1493 L-Methionine + 0.1401 UTP + 0.004512 Ca2+ + 0.05523 L-Tryptophan + 0.18 L-Phenylalanine + 0.134 L-Tyrosine + 3.1e-05 Malonyl-CoA + 9.8e-05 Succinyl-CoA + 0.08899 L-Cysteine + 0.000223 Tetrahydrofolate + 0.004512 Cl- + 0.4378 L-Leucine + 0.02481 dATP + 0.03327 Putrescine + 0.0921 L-Histidine + 0.000223 5-10-Methylenetetrahydrofolate + 0.2148 L-Proline + 0.2342 L-Asparagine + 0.003008 Co2+ + 0.4119 L-Valine + 0.2465 L-Threonine + 0.000223 10-Formyltetrahydrofolate + 0.000223 Chorismate + 0.000223 Riboflavin + 0.02561 dGTP + 0.007519 Mg + 0.006744 Spermidine + 0.2823 L-Isoleucine + 0.000223 5-Methyltetrahydrofolate + 0.02561 dCTP + 0.02481 TTP + 0.000223 Siroheme + 5.5e-05 Bactoprenyl diphosphate + 0.006767 Fe2+ + 0.006767 fe3 + 0.001345 two linked disacharide tripeptide murein units (uncrosslinked, middle of chain) + 0.000605 two disacharide linked murein units, tripeptide crosslinked tetrapeptide (A2pm->D-ala) (middle of chain) + 0.005381 two linked disacharide tetrapeptide murein units (uncrosslinked, middle of chain) + 0.005448 two disacharide linked murein units, tetrapeptide corsslinked tetrapeptide (A2pm->D-ala) (middle of chain) + 0.000673 three disacharide linked murein units (tetrapeptide crosslinked tetrapeptide (A2pm->D-ala) & tetrapeptide corsslinked tetrapeptide (A2pm->D-ala)) (middle of chain) -> 59.81 ADP + 58.8062 Phosphate + 0.7498 PPi + 59.81 H+ + Biomass  (cytosol)

11. 2,3-Diaminopropionate ammonia-lyase (rxn00144), EC 4.3.1.15
   H2O + H+ + 2,3-Diaminopropionate -> 2 NH3 + Pyruvate  (cytosol)

12. 2-Acetolactate pyruvate-lyase (carboxylating) (rxn02185), EC 2.2.1.6
   TPP + ALCTT <-> Pyruvate + 2-Hydroxyethyl-ThPP  (cytosol)

13. rxn05938, EC 1.2.7.1
   CoA + Pyruvate + Oxidizedferredoxin -> CO2 + Acetyl-CoA + H+ + Reducedferredoxin  (cytosol)

14. Acetyl-CoA:maltose O-acetyltransferase (rxn01133), EC 2.3.1.79
   Acetyl-CoA + Maltose -> CoA + Acetyl-maltose  (cytosol)

15. Acetyl-CoA:kanamycin-B N6'-acetyltransferase (rxn01379), EC 2.3.1.82
   Acetyl-CoA + Bekanamycin -> CoA + H+ + N6'-Acetylkanamycin-B  (cytosol)

16. Acetyl-CoA:N-hydroxyarylamine O-acetyltransferase (rxn02825), EC 2.3.1.118
   Acetyl-CoA + N-Hydroxyarylamine -> CoA + N-Acetoxyarylamine  (cytosol)

17. Acyl-CoA:beta-D-galactoside 6-acetyltransferase (rxn06190), EC 2.3.1.18
   Acetyl-CoA + beta-D-Galactoside -> CoA + 6-Acetyl-beta-D-galactoside  (cytosol)

18. Acetyl-CoA:carbon-dioxide ligase (ADP-forming) (rxn06673), EC 6.4.1.2
   Acetyl-CoA + Carboxybiotin-carboxyl-carrier protein -> Malonyl-CoA + Holo-[carboxylase]  (cytosol)

19. biotin-carboxyl-carrier-protein:carbon-dioxide ligase (ADP-forming) (rxn06672), EC 6.3.4.14
   ATP + H2CO3 + Holo-[carboxylase] <-> ADP + Phosphate + H+ + Carboxybiotin-carboxyl-carrier protein  (cytosol)

20. acetyl-CoA:anthranilate acetyltransferase (rxn08034), EC 2.3.1.118
   Acetyl-CoA + Anthranilate -> CoA + N-Acetylanthranilate  (cytosol)

21. D-glucose O-acetyltransferase (rxn08607), EC 2.3.1.79
   Acetyl-CoA + D-Glucose -> CoA + 6-Acetyl-D-glucose  (cytosol)

22. Spermidine acetyltransferase (N8) (rxn09265), EC 2.3.1.57
   Acetyl-CoA + Spermidine -> CoA + H+ + N8-Acetylspermidine  (cytosol)

23. Spermidine acetyltransferase (spermine) (rxn09949), EC 2.3.1.57
   2 Acetyl-CoA + Spermine -> 2 CoA + 2 H+ + N1,N12-Diacetylspermine  (cytosol)

24. Acetyl-CoA:N-hydroxyarylamine O-acetyltransferase (rxn11588), EC 2.3.1.118
   Acetyl-CoA + N-Hydroxyarylamine -> CoA + N-(Acetyloxy)benzenamine  (cytosol)

25. acetyl-CoA:phosphinothricin N-acetyltransferase (rxn14279), EC 2.3.1.183
   Acetyl-CoA + Phosphinothricin <-> CoA + N-Acetylphinothricin  (cytosol)

26. L-Glutamate:ferredoxin oxidoreductase (transaminating) (rxn05760), EC 1.4.7.1
   2 L-Glutamate + Oxidizedferredoxin <-> 2-Oxoglutarate + L-Glutamine + 2 H+ + Reducedferredoxin  (cytosol)

27. 4-Hydroxy-L-glutamate:2-oxoglutarate aminotransferase (rxn02339), EC 2.6.1.23, 2.6.1.1
   2-Oxoglutarate + 4-Hydroxy-L-glutamate <-> L-Glutamate + 4-Hydroxy-2-oxoglutarate  (cytosol)

28. 10-Formyltetrahydrofolate:L-glutamate ligase (ADP-forming) (rxn01210), EC 6.3.2.12, 6.3.2.17
   ATP + L-Glutamate + 10-Formyltetrahydrofolate -> ADP + Phosphate + H+ + 10-Formyl-THF-L-glutamate  (cytosol)

29. 10-Formyltetrahydrofolyl L-glutamate:L-glutamate gamma-ligase (rxn06882), EC 6.3.2.17
   ATP + L-Glutamate + 10-Formyl-THF-L-glutamate -> ADP + Phosphate + H+ + 10-Formyl-THF-polyglutamate  (cytosol)

30. Oxalosuccinate:NADP+ oxidoreductase (decarboxylating) (rxn05794), EC 1.1.1.42
   NADPH + CO2 + 2-Oxoglutarate -> NADP + 2 H+ + Oxalosuccinate  (cytosol)

31. 2-oxoglutarate synthase (rev) (rxn05939), EC 1.2.7.3
   CO2 + H+ + Succinyl-CoA + Reducedferredoxin <-> CoA + 2-Oxoglutarate + Oxidizedferredoxin  (cytosol)

32. rxn11732, EC 1.1.1.95
   NADH + 2-Oxoglutarate + H+ -> NAD + 2-Hydroxyglutarate  (cytosol)

33. Reduced ferredoxin:H+ oxidoreductase (rxn05759), EC 1.12.7.2
   2 Oxidizedferredoxin + H2 -> 2 H+ + 2 Reducedferredoxin  (cytosol)

34. 2-oxobutanoate:ferredoxin 2-oxidoreductase (CoA-propionylating) (rxn05940), EC 1.2.7.1, 1.2.7.2
   CoA + 2-Oxobutyrate + Oxidizedferredoxin <-> CO2 + H+ + Propionyl-CoA + Reducedferredoxin  (cytosol)

35. PDH2 (rxn10951), EC 1.2.7.1
   CoA + Pyruvate + FMN + H+ -> CO2 + Acetyl-CoA + FMNH2  (cytosol)

36. cob(II)yrinic acid-a,c-diamide:FMN oxidoreductase (rxn03533), EC 1.16.8.1
   FMN + 2 H+ + 2 Cob(II)yrinate diamide <-> FMNH2 + 2 Cob(I)yrinate diamide  (cytosol)

37. TMDSf (rxn11007), EC 2.1.1.45
   5-10-Methylenetetrahydrofolate + dUMP + FMNH2 <-> FMN + Tetrahydrofolate + dTMP  (cytosol)

38. 5,6,7,8-Tetrahydrofolate:NAD+ oxidoreductase (rxn00685), EC 1.5.1.3
   NAD + Tetrahydrofolate -> NADH + 3 H+ + Folate  (cytosol)

39. 5,6,7,8-Tetrahydrofolate:NADP+ oxidoreductase (rxn00687), EC 1.5.1.3
   NADP + Tetrahydrofolate -> NADPH + 3 H+ + Folate  (cytosol)

40. rxn90004, EC 2.7.1.40
   Pyruvate + dCTP <-> Phosphoenolpyruvate + dCDP  (cytosol)

41. CTP:pyruvate O2-phosphotransferase (rxn00411), EC 2.7.1.40
   Phosphoenolpyruvate + CDP -> Pyruvate + CTP  (cytosol)

42. rxn90005, EC 2.7.1.40
   Pyruvate + TTP <-> Phosphoenolpyruvate + dTDP  (cytosol)

43. UTP:pyruvate O2-phosphotransferase (rxn00460), EC 2.7.1.40
   UDP + Phosphoenolpyruvate -> Pyruvate + UTP  (cytosol)

44. UTP:D-fructose-6-phosphate 1-phosphotransferase (rxn00556), EC 2.7.1.11
   UTP + D-fructose-6-phosphate -> UDP + D-fructose-1,6-bisphosphate  (cytosol)

45. UTP:Sedoheptulose 7-phosphate 1-phosphotransferase (rxn01347), EC 2.7.1.11
   UTP + Sedoheptulose7-phosphate -> UDP + Sedoheptulose 1,7-bisphosphate  (cytosol)

46. UDP-N-acetylglucosamine diphosphorylase (rxn09486), EC 2.7.7.23
   UTP + N-Acetyl-D-glucosamine1-phosphate <-> PPi + UDP-N-acetyl-D-galactosamine  (cytosol)

47. UDP-N-acetyl-D-galactosamine pyrophosphohydrolase (periplasm) (rxn09340), EC 3.6.1.45
   H2O + UDP-N-acetyl-D-galactosamine -> UMP + N-Acetyl-D-galactosamine 1-phosphate  (cytosol)

48. UDPMurAc(oyl-L-Ala-D-gamma-Glu-L-Lys-D-Ala-D-Ala):undecaprenyl- (rxn03902), EC 2.7.8.13
   Undecaprenylphosphate + UDP-N-acetylmuramoyl-L-alanyl-D-glutamyl-L-lysyl-D-alanyl-D-alanine <-> UMP + N-acetylmuramoyl-L-alanyl-D-glutamyl-L-lysyl-D-alanyl-D-alanine-diphosphoundecaprenol  (cytosol)

49. UDP-N-acetylglucosamine-N-acetylmuramyl-(pentapeptide)pyrophosphoryl-undecaprenol N-acetylglucosamine transferase (rxn03405), EC 2.4.1.227
   UDP-N-acetylglucosamine + N-acetylmuramoyl-L-alanyl-D-glutamyl-L-lysyl-D-alanyl-D-alanine-diphosphoundecaprenol <-> UDP + Undecaprenyl-diphospho-N-acetylmuramoyl-(N-acetylglucosamine)-L-alanyl-D-glutamyl-L-lysyl-D-alanyl-D-alanine  (cytosol)

50. Undecaprenyl-diphospho-N-acetylmuramoyl-(N-acetylglucosamine)- (rxn03406), EC 6.3.1.2
   ATP + NH3 + Undecaprenyl-diphospho-N-acetylmuramoyl-(N-acetylglucosamine)-L-alanyl-D-glutamyl-L-lysyl-D-alanyl-D-alanine -> ADP + Phosphate + H+ + Undecaprenyl-diphospho-N-acetylmuramoyl-(N-acetylglucosamine)-L-alanyl-D-glutaminyl-L-lysyl-D-alanyl-D-alanine  (cytosol)

51. N-acetyl-D-galactosamine 1-phosphatase (periplasm) (rxn08035), EC 3.1.3.10
   H2O + N-Acetyl-D-galactosamine 1-phosphate -> Phosphate + H+ + N-Acetyl-D-chondrosamine  (cytosol)

52. ITP:pyruvate O2-phosphotransferase (rxn00517), EC 2.7.1.40
   Phosphoenolpyruvate + IDP -> Pyruvate + ITP  (cytosol)

53. ITP:D-fructose-6-phosphate 1-phosphotransferase (rxn00557), EC 2.7.1.11
   ITP + D-fructose-6-phosphate -> IDP + D-fructose-1,6-bisphosphate  (cytosol)

54. adentylate kinase (ITP) (rxn08067), EC 2.7.4.3
   AMP + ITP <-> ADP + IDP  (cytosol)

55. ITP:Sedoheptulose 7-phosphate 1-phosphotransferase (rxn01348), EC 2.7.1.11
   ITP + Sedoheptulose7-phosphate -> IDP + Sedoheptulose 1,7-bisphosphate  (cytosol)

56. CTP:D-fructose-6-phosphate 1-phosphotransferase (rxn00554), EC 2.7.1.11
   CTP + D-fructose-6-phosphate -> CDP + D-fructose-1,6-bisphosphate  (cytosol)

57. CTP:Sedoheptulose 7-phosphate 1-phosphotransferase (rxn01346), EC 2.7.1.11
   CTP + Sedoheptulose7-phosphate -> CDP + Sedoheptulose 1,7-bisphosphate  (cytosol)

58. CDP-diacylglycerol synthetase (n-C12:0) (rxn08306), EC 2.7.7.41
   CTP + 1,2-didodecanoyl-sn-glycerol 3-phosphate <-> PPi + CDP-1,2-didodecanoylglycerol  (cytosol)

59. Phosphatidylserine syntase (n-C12:0) (rxn09205), EC 2.7.8.8
   L-Serine + CDP-1,2-didodecanoylglycerol -> CMP + H+ + phosphatidylserine didodecanoyl  (cytosol)

60. CDP-diacylglycerol synthetase (n-C14:0) (rxn08307), EC 2.7.7.41
   CTP + 1,2-ditetradecanoyl-sn-glycerol 3-phosphate <-> PPi + CDP-1,2-ditetradecanoylglycerol  (cytosol)

61. Phosphatidylserine syntase (n-C14:0) (rxn09206), EC 2.7.8.8
   L-Serine + CDP-1,2-ditetradecanoylglycerol -> CMP + H+ + phosphatidylserine ditetradecanoyl  (cytosol)

62. CDP-diacylglycerol synthetase (n-C14:1) (rxn08308), EC 2.7.7.41
   CTP + 1,2-ditetradec-7-enoyl-sn-glycerol 3-phosphate <-> PPi + CDP-1,2-ditetradec-7-enoylglycerol  (cytosol)

63. Phosphatidylserine syntase (n-C14:1) (rxn09207), EC 2.7.8.8
   L-Serine + CDP-1,2-ditetradec-7-enoylglycerol -> CMP + H+ + phosphatidylserine ditetradec-7-enoyl  (cytosol)

64. CDP-diacylglycerol synthetase (n-C16:0) (rxn08309), EC 2.7.7.41
   CTP + 1,2-dihexadecanoyl-sn-glycerol 3-phosphate <-> PPi + CDP-1,2-dihexadecanoylglycerol  (cytosol)

65. Phosphatidylserine syntase (n-C16:0) (rxn09208), EC 2.7.8.8
   L-Serine + CDP-1,2-dihexadecanoylglycerol -> CMP + H+ + phosphatidylserine dihexadecanoyl  (cytosol)

66. CDP-diacylglycerol synthetase (n-C16:1) (rxn08310), EC 2.7.7.41
   CTP + 1,2-dihexadec-9-enoyl-sn-glycerol 3-phosphate <-> PPi + CDP-1,2-dihexadec-9-enoylglycerol  (cytosol)

67. Phosphatidylserine syntase (n-C16:1) (rxn09209), EC 2.7.8.8
   L-Serine + CDP-1,2-dihexadec-9-enoylglycerol -> CMP + H+ + phosphatidylserine dihexadec-9-enoyl  (cytosol)

68. CDP-diacylglycerol synthetase (n-C18:0) (rxn08311), EC 2.7.7.41
   CTP + 1,2-dioctadecanoyl-sn-glycerol 3-phosphate <-> PPi + CDP-1,2-dioctadecanoylglycerol  (cytosol)

69. Phosphatidylserine syntase (n-C18:0) (rxn09210), EC 2.7.8.8
   L-Serine + CDP-1,2-dioctadecanoylglycerol -> CMP + H+ + phosphatidylserine dioctadecanoyl  (cytosol)

70. CDP-diacylglycerol synthetase (n-C18:1) (rxn08312), EC 2.7.7.41
   CTP + 1,2-dioctadec-11-enoyl-sn-glycerol 3-phosphate <-> PPi + CDP-1,2-dioctadec-11-enoylglycerol  (cytosol)

71. Phosphatidylserine syntase (n-C18:1) (rxn09211), EC 2.7.8.8
   L-Serine + CDP-1,2-dioctadec-11-enoylglycerol -> CMP + H+ + phosphatidylserine dioctadec-11-enoyl  (cytosol)

72. ribonucleoside-triphosphate reductase (CTP) (flavodoxin) (rxn09237)
   CTP + flavodoxin (reduced) <-> H2O + dCTP + flavodoxin (oxidized)  (cytosol)

73. flavodoxin reductase (NADPH) (rxn08519), EC 1.18.1.2
   NADPH + H+ + flavodoxin (oxidized) <-> NADP + flavodoxin (reduced)  (cytosol)

74. ribonucleoside-triphosphate reductase (ATP) (flavodoxin) (rxn09235)
   ATP + flavodoxin (reduced) <-> H2O + dATP + flavodoxin (oxidized)  (cytosol)

75. rxn90003, EC 2.7.2.3
   H+ + dATP + 3-Phosphoglycerate <-> dADP + 1,3-Bisphospho-D-glycerate  (cytosol)

76. 3-Phospho-D-glyceroyl phosphate phosphohydrolase (rxn01103), EC 3.6.1.7
   H2O + 1,3-Bisphospho-D-glycerate -> Phosphate + 2 H+ + 3-Phosphoglycerate  (cytosol)

77. rxn90002, EC 2.7.2.3
   H+ + 3-Phosphoglycerate + dGTP <-> 1,3-Bisphospho-D-glycerate + dGDP  (cytosol)

78. mevalonate kinase (ctp) (rxn09616), EC 2.7.1.36
   CTP + Mevalonic acid -> CDP + 5-phosphomevalonate  (cytosol)

79. phosphopantothenate-cysteine ligase (rxn10003), EC 6.3.2.5
   CTP + L-Cysteine + 4-phosphopantothenate -> Phosphate + H+ + CDP + (R)-4'-Phosphopantothenoyl-L-cysteine  (cytosol)

80. isoheptadecanoyl-phosphatidate cytidylyltransferase (rxn10220), EC 2.7.7.41
   CTP + 1,2-diisoheptadecanoyl-sn-glycerol 3-phosphate <-> PPi + CDP-1,2-diisoheptadecanoylglycerol  (cytosol)

81. isoheptadecanoyl-CDPdiacylglycerol-serine O-phosphatidyltransferase (rxn10226), EC 2.7.8.8
   L-Serine + CDP-1,2-diisoheptadecanoylglycerol -> CMP + H+ + Diisoheptadecanoylphosphatidylserine  (cytosol)

82. anteisoheptadecanoyl-phosphatidate cytidylyltransferase (rxn10221), EC 2.7.7.41
   CTP + 1,2-dianteisoheptadecanoyl-sn-glycerol 3-phosphate <-> PPi + CDP-1,2-dianteisoheptadecanoylglycerol  (cytosol)

83. anteisoheptadecanoyl-CDPdiacylglycerol-serine O-phosphatidyltransferase (rxn10227), EC 2.7.8.8
   L-Serine + CDP-1,2-dianteisoheptadecanoylglycerol -> CMP + H+ + Dianteisoheptadecanoylphosphatidylserine  (cytosol)

84. isotetradecanoyl-phosphatidate cytidylyltransferase (rxn10222), EC 2.7.7.41
   CTP + 1,2-diisotetradecanoyl-sn-glycerol 3-phosphate <-> PPi + CDP-1,2-diisotetradecanoylglycerol  (cytosol)

85. isotetradecanoyl-CDPdiacylglycerol-serine O-phosphatidyltransferase (rxn10228), EC 2.7.8.8
   L-Serine + CDP-1,2-diisotetradecanoylglycerol -> CMP + H+ + Diisotetradecanoylphosphatidylserine  (cytosol)

86. isopentadecanoyl-phosphatidate cytidylyltransferase (rxn10223), EC 2.7.7.41
   CTP + 1,2-diisopentadecanoyl-sn-glycerol 3-phosphate <-> PPi + CDP-1,2-diisopentadecanoylglycerol  (cytosol)

87. isopentadecanoyl-CDPdiacylglycerol-serine O-phosphatidyltransferase (rxn10229), EC 2.7.8.8
   L-Serine + CDP-1,2-diisopentadecanoylglycerol -> CMP + H+ + Diisopentadecanoylphosphatidylserine  (cytosol)

88. anteisopentadecanoyl-phosphatidate cytidylyltransferase (rxn10224), EC 2.7.7.41
   CTP + 1,2-dianteisopentadecanoyl-sn-glycerol 3-phosphate <-> PPi + CDP-1,2-dianteisopentadecanoylglycerol  (cytosol)

89. anteisopentadecanoyl-CDPdiacylglycerol-serine O-phosphatidyltransferase (rxn10230), EC 2.7.8.8
   L-Serine + CDP-1,2-dianteisopentadecanoylglycerol -> CMP + H+ + Dianteisopentadecanoylphosphatidylserine  (cytosol)

90. isohexadecanoyl-phosphatidate cytidylyltransferase (rxn10225), EC 2.7.7.41
   CTP + 1,2-diisohexadecanoyl-sn-glycerol 3-phosphate <-> PPi + CDP-1,2-diisohexadecanoylglycerol  (cytosol)

91. isohexadecanoyl-CDPdiacylglycerol-serine O-phosphatidyltransferase (rxn10231), EC 2.7.8.8
   L-Serine + CDP-1,2-diisohexadecanoylglycerol -> CMP + H+ + Diisohexadecanoylphosphatidylserine  (cytosol)

92. (S)-2-Aceto-2-hydroxybutanoate pyruvate-lyase (carboxylating) (rxn03194), EC 2.2.1.6
   2-Oxobutyrate + 2-Hydroxyethyl-ThPP -> TPP + 2-Aceto-2-hydroxybutanoate  (cytosol)

93. D-xylulose-5-phosphate:thiamin diphosphate (rxn04676), EC 2.2.1.1, 2.2.1.3
   TPP + D-Xylulose5-phosphate <-> Glyceraldehyde3-phosphate + 2-(1,2-Dihydroxyethyl)-TPP  (cytosol)

94. D-Sedoheptulose-7-phosphate:thiamin diphosphate (rxn04678), EC 2.2.1.1
   TPP + Sedoheptulose7-phosphate <-> ribose-5-phosphate + 2-(1,2-Dihydroxyethyl)-TPP  (cytosol)

95. D-Mannose-6-phosphate ketol-isomerase (rxn00559), EC 5.3.1.8
   D-mannose-6-phosphate <-> D-fructose-6-phosphate  (cytosol)

96. Pyrophosphate:D-fructose-6-phosphate 1-phosphotransferase (rxn00551), EC 2.7.1.90
   PPi + D-fructose-6-phosphate -> Phosphate + H+ + D-fructose-1,6-bisphosphate  (cytosol)

97. D-Glucose-6-phosphate ketol-isomerase (rxn00558), EC 5.3.1.9
   D-glucose-6-phosphate <-> D-fructose-6-phosphate  (cytosol)

98. trans-1,2-dihydrobenzene-1,2-diol:NADP+ oxidoreductase (rxn00585), EC 1.3.1.20
   NADP + trans-1,2-Dihydrobenzene-1,2-diol -> NADPH + H+ + Catechol  (cytosol)

99. Glycerone phosphate phosphohydrolase (alkaline optimum) (rxn00743), EC 3.1.3.1
   H2O + Glycerone-phosphate -> Phosphate + H+ + Glycerone  (cytosol)

100. D-Galactose:NAD+ 1-oxidoreductase (rxn00809), EC 1.1.1.21
   NADH + Dulcose -> NAD + 3 H+ + Galactose  (cytosol)

101. aldose-1-epimerase (rxn08582), EC 5.1.3.3
   beta D-Galactose <-> Galactose  (cytosol)

102. D-Galactose:NADP+ 1-oxidoreductase (rxn00811), EC 1.1.1.21
   NADPH + Dulcose -> NADP + 3 H+ + Galactose  (cytosol)

103. 5-Methyltetrahyfrofolate:(acceptor) oxidoreductase (rxn00909), EC 1.5.1.20, 1.7.99.5
   5-10-Methylenetetrahydrofolate + FADH2 <-> FAD + 5-Methyltetrahydrofolate  (cytosol)

104. Phenol sulfate sulfohydrolase (rxn00925), EC 3.1.6.1
   H2O + Arylsulfate -> Sulfate + H+ + Phenol  (cytosol)

105. Sulfate adenyltransferase (rxn09240), EC 2.7.7.4
   H2O + ATP + GTP + Sulfate -> Phosphate + PPi + GDP + APS  (cytosol)

106. APSPTi (rxn05256), EC 1.8.4.10
   APS + trdrd -> AMP + Sulfite + trdox  (cytosol)

107. S-(5-deoxy-D-ribos-5-yl)-L-homocysteine homocysteine-lyase (rxn00955), EC 4.4.1.21
   H2O + S-Ribosylhomocysteine -> D-Ribose + Homocysteine  (cytosol)

108. N-D-ribosylpurine ribohydrolase (rxn01683), EC 3.2.2.1
   H2O + Nebularine <-> D-Ribose + Purine  (cytosol)

109. citrate hydro-lyase (rxn00973), EC 4.2.1.3
   Citrate <-> Isocitrate  (cytosol)

110. ATP:cellobiose 6-phosphotransferase (rxn01049), EC 2.7.1.85
   ATP + CELB -> ADP + cellobiose 6-phoshate  (cytosol)

111. 6-Phospho-beta-D-glucosyl-(1,4)-D-gluxose glucohydrolase (rxn00608), EC 3.2.1.86
   H2O + cellobiose 6-phoshate -> D-Glucose + D-glucose-6-phosphate  (cytosol)

112. Amylomaltase (maltohexaose) (rxn08129), EC 2.4.1.25
   Maltose + Maltohexaose <-> D-Glucose + Maltoheptaose  (cytosol)

113. Glucokinase (rxn09502), EC 2.7.1.2
   ATP + D-Glucose -> ADP + beta-D-Glucose 6-phosphate  (cytosol)

114. beta-glucosidase (methyl-alpha-D-glucoside) (rxn09978), EC 3.2.1.21
   H2O + alpha-Methyl-D-glucoside <-> D-Glucose + Methanol  (cytosol)

115. beta-glucosidase (rxn09979), EC 3.2.1.21
   H2O + beta-Methylglucoside <-> D-Glucose + Methanol  (cytosol)

116. Protein-L-glutamate-O4-methyl-ester acylhydrolase (rxn06196), EC 3.1.1.61
   H2O + Protein glutamate methyl ester <-> H+ + Methanol + Protein glutamate  (cytosol)

117. Lactose 6-phosphate galactohydrolase (rxn01228), EC 3.2.1.23
   H2O + Lactose-6-phosphate -> Phosphate + H+ + LACT  (cytosol)

118. Lactose galactohydrolase (rxn00816), EC 3.2.1.108, 3.2.1.23
   H2O + LACT -> D-Glucose + Galactose  (cytosol)

119. butanoate:NAD+ delta2-oxidoreductase (rxn01237), EC 1.3.1.31
   NADH + H+ + 2-Butenoate -> NAD + Butyrate  (cytosol)

120. Dihydrolipoamide:NAD+ oxidoreductase (rxn01241), EC 1.8.1.4
   NAD + Dihydrolipoamide <-> NADH + H+ + Lipoamide  (cytosol)

121. Isomaltose 6-alpha-D-glucanohydrolase (rxn01259), EC 3.2.1.10
   H2O + Brachiose -> 2 D-Glucose  (cytosol)

122. N-Acyl-O-acetylneuraminate O-acetylesterase (rxn01321), EC 3.1.1.53
   H2O + N-Acetyl-O-acetylneuraminate -> Acetate + H+ + Neu5Ac  (cytosol)

123. O-Acetylhomoserine succinate-lyase (adding cysteine) (rxn03382), EC 2.5.1.48
   Selenocysteine + O-Acetylhomoserine <-> Acetate + H+ + Selenocystathionine  (cytosol)

124. Acetate:citrate-(pro-3S)-lyase(thiol-form) ligase (AMP-forming) (rxn06694), EC 6.2.1.22
   ATP + Acetate + H+ + Citrate (pro-3S)-lyase (thiol form) <-> PPi + AMP + Citrate (pro-3S)-lyase (acetyl form)  (cytosol)

125. Selenocystathionine Lysteine-lyase (deaminating) (rxn03374), EC 4.4.1.1
   H2O + Selenocystathionine <-> NH3 + 2-Oxobutyrate + Selenocysteine  (cytosol)

126. Pyrimidine-5'-nucleotide phosphoribo(deoxyribo)hydrolase (rxn01562), EC 3.2.2.10
   H2O + Pyrimidine 5'-nucleotide -> 3 H+ + ribose-5-phosphate + Pyrimidine  (cytosol)

127. N-D-Ribosylpyrimidine ribohydrolase (rxn01563), EC 3.2.2.8
   H2O + N-D-Ribosylpyrimidine -> H+ + D-Ribose + Pyrimidine  (cytosol)

128. Shikimate:NADP+ 5-oxidoreductase (rxn01741), EC 1.1.1.25
   NADPH + H+ + 5-Dehydroshikimate -> NADP + Shikimate  (cytosol)

129. O-Succinyl-L-homoserine succinate-lyase (adding cysteine) (rxn01816), EC 2.5.1.48, 4.2.99.9
   Succinate + Cystathionine <-> L-Cysteine + O-Succinyl-L-homoserine  (cytosol)

130. thiazole phosphate synthesis (xylulose 5-phosphate), yeast-specific (rxn09631)
   Glycine + H+ + L-Cysteine + D-Xylulose5-phosphate + O-Acetyl-L-homoserine -> 3 H2O + CO2 + NH3 + Pyruvate + Acetate + GABA + 4-Methyl-5--2-phosphoethyl-thiazole  (cytosol)

131. Lactaldehyde:NAD+ 1-oxidoreductase (rxn01835), EC 1.1.1.21
   NADH + H+ + 2-Oxopropanal -> NAD + Lactaldehyde  (cytosol)

132. Propane-1,2-diol:NAD+ 1-oxidoreductase (rxn01879), EC 1.1.1.21
   NADPH + H+ + Lactaldehyde -> NADP + 1,2-Propanediol  (cytosol)

133. dTDPglucose 4-epimerase (rxn02138), EC 5.1.3.2
   dTDPglucose <-> dTDP-galactose  (cytosol)

134. 2-Acetolactate methylmutase (rxn02187), EC 5.4.99.3, 1.1.1.86
   2-Oxo-3-hydroxyisovalerate -> ALCTT  (cytosol)

135. (2R,3S)-2,3-dimethylmalate hydro-lyase (dimethylmaleate-forming) (rxn02203), EC 4.2.1.85
   (2R,3S)-2,3-Dimethylmalate <-> H2O + Dimethylmaleic acid  (cytosol)

136. Galactosylglycerol galactohydrolase (rxn02581), EC 3.2.1.23
   H2O + Galactosylglycerol -> Glycerol + Galactose  (cytosol)

137. Glycerol hydro-lyase (rxn00769), EC 4.2.1.30
   Glycerol -> H2O + Lactaldehyde  (cytosol)

138. (S,S)-Butane-2,3-diol:NAD+ oxidoreductase (rxn02632), EC 1.1.1.76
   NAD + (S,S)-2,3-Butanediol <-> NADH + H+ + (S)-Acetoin  (cytosol)

139. Digalactosylceramide galactohydrolase (rxn02822), EC 3.2.1.22
   H2O + Digalactosylceramide -> Galactose + Cerebroside  (cytosol)

140. N-Acetylmuramoyl-Ala amidohydrolase (rxn02875), EC 3.5.1.28
   H2O + N-Acetylmuramoyl-Ala <-> L-Alanine + N-Acetyl-D-muramoate  (cytosol)

141. N-Acetylmuramoyl-Ala amidohydrolase (rxn14346), EC 3.5.1.28
   H2O + N-Acetylmuramoyl-Ala <-> L-Alanine + N-Acetylmuramate  (cytosol)

142. Trihexosylceramide N-acetylhexosaminohydrolase (rxn02922), EC 3.2.1.52
   H2O + Globoside -> N-Acetyl-D-chondrosamine + Trihexosylceramide  (cytosol)

143. (S)-4-Amino-5-oxopentanoate:NADP+ 5-oxidoreductase (rxn02990), EC 1.2.1.41
   NADP + Phosphate + L-Glutamate1-semialdehyde <-> NADPH + L-Glutamyl 1-phosphate  (cytosol)

144. Glycoprotein-N-acetyl-D-glucosaminyl-phospho-D-mannose (rxn03036), EC 3.1.4.45
   H2O + Glycoprotein N-acetyl-D-glucosaminyl-phospho-D-mannose -> N-Acetyl-D-glucosamine + Glycoprotein phospho-D-mannose  (cytosol)

145. beta-D-Galactopyranosyl-(13)-N-acetyl-D-hexosamine:phosphate (rxn03634), EC 2.4.1.211
   Phosphate + H+ + Lacto-N-biose <-> N-Acetyl-D-glucosamine + D-Galactose 1-phosphate  (cytosol)

146. D-galactose 1-phosphatase (rxn08571), EC 3.1.3.10
   H2O + D-Galactose 1-phosphate -> Phosphate + H+ + Galactose  (cytosol)

147. Glycodeoxycholate amidohydrolase (rxn03094), EC 3.5.1.24
   H2O + Glycodeoxycholate <-> Glycine + Deoxycholate  (cytosol)

148. Taurodeoxycholate amidohydrolase (rxn03095), EC 3.5.1.24
   H2O + Taurodeoxycholate <-> Taurine + Deoxycholate  (cytosol)

149. ATP:L-methione S-adenosyltransferase (rxn03264), EC 2.5.1.6
   H2O + ATP + Selenomethionine <-> Phosphate + PPi + Se-Adenosylselenomethionine  (cytosol)

150. dTDP-6-deoxy-L-mannose:NADP+ 4-oxidoreductase (rxn03269), EC 1.1.1.133
   NADPH + H+ + GDP-4-oxo-L-rhamnose -> NADP + GDP-L-rhamnose  (cytosol)

151. rxn03282, EC 1.1.1.1
   NAD + 5beta-Cholestane-3alpha,7alpha,26-triol <-> NADH + H+ + 3alpha,7alpha-Dihydroxy-5beta-cholestan-26-al  (cytosol)

152. Undecaprenyl-diphospho-N-acetylmuramoyl-(N-acetylglucosamine)- (rxn03409), EC 6.3.1.2
   ATP + NH3 + Undecaprenyl-diphospho-N-acetylmuramoyl--N-acetylglucosamine-L-ala-D-glu-meso-2-6-diaminopimeloyl-D-ala-D-ala -> ADP + Phosphate + H+ + Undecaprenyl-diphospho-N-acetylmuramoyl-(N-acetylglucosamine)-L-alanyl-D-glutaminyl-meso-2,6-diaminopimeloyl-D-alanyl-D-alanine  (cytosol)

153. Gal-beta1->3GalNAc-beta1->4Gal-beta1->4Glc-beta1->1'Cer (rxn03462), EC 3.2.1.23
   H2O + GA1 -> Galactose + GA2  (cytosol)

154. beta-D-Galactosyl-1,4-beta-D-glucosylceramide (rxn02495), EC 3.2.1.52
   H2O + GA2 -> N-Acetyl-D-chondrosamine + LacCer  (cytosol)

155. rxn03548, EC 1.1.1.1
   trans-3-Chloro-2-propene-1-ol -> 2 H+ + 3-Chloroallyl aldehyde  (cytosol)

156. rxn03549, EC 1.1.1.1
   cis-3-Chloro-2-propene-1-ol -> 2 H+ + 3-Chloroallyl aldehyde  (cytosol)

157. 2-Hydroxy-5-methyl-cis,cis-muconic semialdehyde formylhydrolase (rxn03608), EC 3.7.1.9
   H2O + 2-Hydroxy-5-methyl-cis,cis-muconic semialdehyde -> Formate + H+ + 2-Oxohex-trans-4-enoate  (cytosol)

158. Formyl-L-methionyl peptide amidohydrolase (rxn06947), EC 3.5.1.88
   H2O + Formyl-L-methionyl peptide <-> Formate + H+ + Methionyl peptide  (cytosol)

159. trans-hexaprenyltranstransferase (rxn03891), EC 2.5.1.30
   Isopentenyldiphosphate + all-trans-Hexaprenyl diphosphate -> PPi + all-trans-Heptaprenyl diphosphate  (cytosol)

160. ATP:5-dehydro-2-deoxy-D-gluconate 6-phosphotransferase (rxn03932), EC 2.7.1.92
   ATP + DKH <-> ADP + DKHP  (cytosol)

161. L-serine:NADP+ 3-oxidoreductase (rxn04137), EC 1.1.1.276
   NADPH + H+ + 2-Aminomalonate semialdehyde -> NADP + L-Serine  (cytosol)

162. Phosphatidylserine syntase (Ecoli) (rxn10111), EC 2.7.8.8
   L-Serine + CDP-diacylglycerol -> CMP + phosphatidylserine (Ecoli)  (cytosol)

163. ferreirin:NADP+ oxidoreductase (rxn04418), EC 1.3.1.45
   NADPH + H+ + Dehydroferreirin <-> NADP + Ferreirin  (cytosol)

164. L-iditol:NAD+ 2-oxidoreductase (rxn04943), EC 1.1.1.14
   NADH + H+ + L-Sorbose -> NAD + L-Iditol  (cytosol)

165. CoA:NADP+ oxidoreductase (rxn04960), EC 1.8.1.14
   NADPH + H+ + CoA-disulfide -> NADP + 2 CoA  (cytosol)

166. di-trans,poly-cis-decaprenyl-diphosphate:isopentenyl-diphosphate (rxn05030), EC 2.5.1.31
   Isopentenyldiphosphate + all trans Decaprenyl diphosphate -> PPi + Bactoprenyl diphosphate  (cytosol)

167. murein polymerizing transglycosylase 2 (three linked units) (rxn08958)
   Undecaprenyl-diphospho-N-acetylmuramoyl--N-acetylglucosamine-L-ala-D-glu-meso-2-6-diaminopimeloyl-D-ala-D-ala + two linked disacharide pentapeptide murein units (uncrosslinked, middle of chain) <-> Bactoprenyl diphosphate + three linked disacharide pentapeptide murein units (uncrosslinked, middle of chain)  (cytosol)

168. murein crosslinking transpeptidase 1A:(A2pm->D-ala) (periplasm) (rxn08889)
   three linked disacharide pentapeptide murein units (uncrosslinked, middle of chain) <-> 2 D-Alanine + three disacharide linked murein units (pentapeptide crosslinked tetrapeptide (A2pm->D-ala) tetrapeptide corsslinked tetrapeptide (A2pm->D-ala)) (middle of chain)  (cytosol)

169. murein D,D-carboxypeptidase (murein5px4p) (periplasm) (rxn08890), EC 3.4.16.4
   H2O + two disacharide linked murein units, pentapeptide crosslinked tetrapeptide (A2pm->D-ala) (middle of chain) <-> D-Alanine + two disacharide linked murein units, tetrapeptide corsslinked tetrapeptide (A2pm->D-ala) (middle of chain)  (cytosol)

170. murein D,D-carboxypeptidase (murein5px4px4p) (periplasm) (rxn08891), EC 3.4.16.4
   H2O + three disacharide linked murein units (pentapeptide crosslinked tetrapeptide (A2pm->D-ala) tetrapeptide corsslinked tetrapeptide (A2pm->D-ala)) (middle of chain) <-> D-Alanine + three disacharide linked murein units (tetrapeptide crosslinked tetrapeptide (A2pm->D-ala) & tetrapeptide corsslinked tetrapeptide (A2pm->D-ala)) (middle of chain)  (cytosol)

171. murein D,D-carboxypeptidase (murein5p5p) (periplasm) (rxn08892), EC 3.4.16.4
   H2O + two linked disacharide pentapeptide murein units (uncrosslinked, middle of chain) <-> D-Alanine + two linked disacharide pentapeptide and tetrapeptide murein units (uncrosslinked, middle of chain)  (cytosol)

172. murein D,D-carboxypeptidase (murein5p4p) (periplasm) (rxn08893), EC 3.4.16.4
   H2O + two linked disacharide pentapeptide and tetrapeptide murein units (uncrosslinked, middle of chain) <-> D-Alanine + two linked disacharide tetrapeptide murein units (uncrosslinked, middle of chain)  (cytosol)

173. murein D,D-carboxypeptidase (murein5p3p) (periplasm) (rxn08894), EC 3.4.16.4
   H2O + two linked disacharide pentapeptide and tripeptide murein units (uncrosslinked, middle of chain) <-> D-Alanine + two linked disacharide tetrapeptide and tripeptide murein units (uncrosslinked, middle of chain)  (cytosol)

174. murein L,D-carboxypeptidase (murein4p4p) (periplasm) (rxn08927), EC 3.4.17.13
   H2O + two linked disacharide tetrapeptide murein units (uncrosslinked, middle of chain) <-> D-Alanine + two linked disacharide tetrapeptide and tripeptide murein units (uncrosslinked, middle of chain)  (cytosol)

175. murein L,D-carboxypeptidase (murein4p3p) (periplasm) (rxn08929), EC 3.4.17.13
   H2O + two linked disacharide tetrapeptide and tripeptide murein units (uncrosslinked, middle of chain) <-> D-Alanine + two linked disacharide tripeptide murein units (uncrosslinked, middle of chain)  (cytosol)

176. murein D,D-endopeptidase (murein5px4p) (periplasm) (rxn08897)
   H2O + two disacharide linked murein units, pentapeptide crosslinked tetrapeptide (A2pm->D-ala) (middle of chain) <-> two linked disacharide pentapeptide and tetrapeptide murein units (uncrosslinked, middle of chain)  (cytosol)

177. 5'-ribonucleotide phosphohydrolase (rxn05050), EC 3.1.3.5
   H2O + 5'-Ribonucleotide -> Phosphate + H+ + Ribonucleoside  (cytosol)

178. FACOAL140(ISO) (rxn05247), EC 6.2.1.3
   ATP + CoA + H+ + fa1 -> PPi + AMP + fa1coa  (cytosol)

179. G3POA_BS (rxn05269), EC 2.3.1.15
   Glycerol-3-phosphate + 0.1 Palmitoyl-CoA + 0.03 strcoa + 0.03 Myristoyl-CoA + 0.07 fa11coa + 0.17 fa12coa + 0.01 fa1coa + 0.2 fa3coa + 0.34 fa4coa + 0.05 fa6coa <-> CoA + 0.01 1ag3p_BS  (cytosol)

180. glycerol-3-phosphate O-acyltransferase (rxn10410), EC 2.3.1.15
   Glycerol-3-phosphate + 0.1 Palmitoyl-CoA + 0.03 strcoa + 0.03 Myristoyl-CoA + 0.07 Iso-C17:0 CoA + 0.17 Anteiso-C17:0 CoA + 0.01 Iso-C14:0 CoA + 0.2 Iso-C15:0 CoA + 0.34 Anteiso-C15:0 CoA + 0.05 Iso-C16:0 CoA <-> CoA + 0.01 1ag3p_BS  (cytosol)

181. isotetradecanoyl-glycerol-3-phosphate O-acyltransferase (rxn10207), EC 2.3.1.15
   Glycerol-3-phosphate + fa1coa -> CoA + 1-isotetradecanoyl-sn-glycerol 3-phosphate  (cytosol)

182. isotetradecanoyl-1-acylglycerol-3-phosphate O-acyltransferase (rxn10216), EC 2.3.1.51
   fa1coa + 1-isotetradecanoyl-sn-glycerol 3-phosphate -> CoA + 1,2-diisotetradecanoyl-sn-glycerol 3-phosphate  (cytosol)

183. FACOAL150(anteiso) (rxn05248), EC 6.2.1.3
   ATP + CoA + H+ + fa4 -> PPi + AMP + fa4coa  (cytosol)

184. anteisopentadecanoyl-glycerol-3-phosphate O-acyltransferase (rxn10209), EC 2.3.1.15
   Glycerol-3-phosphate + fa4coa -> CoA + 1-anteisopentadecanoyl-sn-glycerol 3-phosphate  (cytosol)

185. anteisopentadecanoyl-1-acylglycerol-3-phosphate O-acyltransferase (rxn10218), EC 2.3.1.51
   fa4coa + 1-anteisopentadecanoyl-sn-glycerol 3-phosphate -> CoA + 1,2-dianteisopentadecanoyl-sn-glycerol 3-phosphate  (cytosol)